# DNA damage response > nonhomologous end-joining (NHEJ) repair > protein ADP-ribosyltransferase (PARP3)

Organism: Triticum aestivum
Source: MapMan bin assignment (PLAZA 5.0)

Genes assigned to this bin (3):
- LOC123062066 (protein ADP-ribosyltransferase PARP3)
- LOC123095873 (protein ADP-ribosyltransferase PARP3)
- LOC123182574 (protein ADP-ribosyltransferase PARP3)

Identifier: 14.4.4
Parent bin: DNA damage response > nonhomologous end-joining (NHEJ) repair
